Urate degradation in Rissa tridactyla

Class: Purine metabolism. Proteins placed by automatic annotation (unreviewed entries).

Sub-pathway: (S)-allantoin from urate
Step 1 of 3: factor independent urate hydroxylase (EC 1.7.3.3). Genes: Uox (RISTRI_R02945, A0A7L3T0D9)
  urate + O2 + H2O = 5-hydroxyisourate + H2O2 [RHEA:21368]
